Porphyrin metabolism - Sciurus carolinensis (gray squirrel)
KEGG pathway ncar00860
Organism: Sciurus carolinensis (gray squirrel) (Eukaryotes > Animals > Mammals > Rodents)
Genes are placed on KEGG's reference pathway by orthology. The organism may not use every step.
Class: Metabolism > Metabolism of cofactors and vitamins

Porphyrins are a group of chemical compounds with the backbone ring structure consisting of four linked pyrrole units. Metal complexes of porphyrins, as well as those of corrinoids with the one-carbon shorter ring structure, play important biological roles. They include iron-containing heme, magnesium-containing chlorophyll, nickel-containing coenzyme F430 and cobalt-containing cobamide (such as vitamin B12 coenzyme) as shown in this map.

[Heme biosynthesis, animals and fungi, glycine => heme (module M00868, complete in this genome)]
1. Glycine => 5-Aminolevulinate. Succinyl-CoA + Glycine <=> 5-Aminolevulinate + CoA + CO2 (R00830, EC 2.3.1.37). Catalysed by 5-aminolevulinate synthase: Alas2 (124971951), Alas1 (124992821).
2. 5-Aminolevulinate => Porphobilinogen. 2 5-Aminolevulinate <=> Porphobilinogen + 2 H2O (R00036, EC 4.2.1.24). Catalysed by porphobilinogen synthase: Alad (124964192), 124989729.
3. Porphobilinogen => Hydroxymethylbilane. 4 Porphobilinogen + H2O <=> Hydroxymethylbilane + 4 Ammonia (R00084, EC 2.5.1.61). Catalysed by hydroxymethylbilane synthase: Hmbs (124958661).
4. Hydroxymethylbilane => Uroporphyrinogen III. Hydroxymethylbilane <=> Uroporphyrinogen III + H2O (R03165, EC 4.2.1.75). Catalysed by uroporphyrinogen-III synthase: Uros (124985059).
5. Uroporphyrinogen III => Coproporphyrinogen III. Uroporphyrinogen III <=> Coproporphyrinogen III + 4 CO2 (R03197, EC 4.1.1.37). Catalysed by uroporphyrinogen decarboxylase: Urod (124978741).
6. Coproporphyrinogen III => Protoporphyrinogen IX. Coproporphyrinogen III + Oxygen <=> Protoporphyrinogen IX + 2 CO2 + 2 H2O (R03220, EC 1.3.3.3). Catalysed by coproporphyrinogen III oxidase: Cpox (124993355).
7. Protoporphyrinogen IX => Protoporphyrin. Protoporphyrinogen IX + 3 Oxygen <=> Protoporphyrin + 3 Hydrogen peroxide (R03222, EC 1.3.3.4). Catalysed by protoporphyrinogen/coproporphyrinogen III oxidase: Ppox (124982447).
8. Protoporphyrin => Heme. Protoporphyrin + Fe2+ <=> Heme + 2 H+ (R00310, EC 4.98.1.1). Catalysed by protoporphyrin/coproporphyrin ferrochelatase: Fech (124965750).

[Heme biosynthesis, bacteria, glutamyl-tRNA => coproporphyrin III => heme (module M00926, partly present)]
1. L-Glutamyl-tRNA(Glu) => (S)-4-Amino-5-oxopentanoate. Reaction R04109. No gene is listed for this step.
2. (S)-4-Amino-5-oxopentanoate => 5-Aminolevulinate. Reaction R02272. No gene is listed for this step.
3. 5-Aminolevulinate => Porphobilinogen. Reaction R00036 (Alad, 124989729), as in step 2 of module M00868.
4. Porphobilinogen => Hydroxymethylbilane. Reaction R00084 (Hmbs), as in step 3 of module M00868.
5. Hydroxymethylbilane => Uroporphyrinogen III. Reaction R03165 (Uros), as in step 4 of module M00868.
6. Uroporphyrinogen III => Coproporphyrinogen III. Reaction R03197 (Urod), as in step 5 of module M00868.
7. Coproporphyrinogen III => Coproporphyrin III. Coproporphyrinogen III + 3 Oxygen <=> Coproporphyrin III + 3 Hydrogen peroxide (R04178, EC 1.3.3.15). Catalysed by protoporphyrinogen/coproporphyrinogen III oxidase: Ppox.
8. Coproporphyrin III => Fe-coproporphyrin III. Fe-coproporphyrin III + 2 H+ <=> Coproporphyrin III + Fe2+ (R11329, EC 4.99.1.9). Catalysed by protoporphyrin/coproporphyrin ferrochelatase: Fech.
9. Fe-coproporphyrin III => Heme. Reaction R11522. No gene is listed for this step.

[Further reactions]
* L-Glutamate => L-Glutamyl-tRNA(Glu). tRNA(Glu) + L-Glutamate + ATP <=> L-Glutamyl-tRNA(Glu) + Diphosphate + AMP (R05578, EC 6.1.1.17). Catalysed by glutamyl-tRNA synthetase: Ears2 (124969979); bifunctional glutamyl/prolyl-tRNA synthetase: Eprs1 (124962055).
* Cob(II)yrinate a,c diamide => Adenosyl cobyrinate a,c diamide. 2 ATP + 2 Cob(II)yrinate a,c diamide + [Reduced NADPH---hemoprotein reductase] <=> 2 Triphosphate + 2 Adenosyl cobyrinate a,c diamide + [Oxidized NADPH---hemoprotein reductase] (R12184, EC 2.5.1.17). Catalysed by cob(I)alamin adenosyltransferase: Mmab (124991933).
* Cob(I)yrinate a,c diamide => Adenosyl cobyrinate a,c diamide. Cob(I)yrinate a,c diamide + ATP <=> Adenosyl cobyrinate a,c diamide + Triphosphate (R05220, EC 2.5.1.17). Catalysed by cob(I)alamin adenosyltransferase: Mmab.
* Uroporphyrinogen I => Coproporphyrinogen I. Uroporphyrinogen I <=> Coproporphyrinogen I + 4 CO2 (R04972, EC 4.1.1.37). Catalysed by uroporphyrinogen decarboxylase: Urod.
* Heme <=> Biliverdin + Fe2+. Heme + 3 [Reduced NADPH---hemoprotein reductase] + 3 Oxygen <=> Biliverdin + CO + Fe2+ + 3 [Oxidized NADPH---hemoprotein reductase] + 3 H2O (R00311, EC 1.14.14.18). Catalysed by heme oxygenase 1: Hmox1 (124983108); heme oxygenase 2: Hmox2 (124970129).
* Fe2+ => Fe3+. Oxygen + 4 Fe2+ + 4 H+ <=> 4 Fe3+ + 2 H2O (R00078, EC 1.16.3.1). Catalysed by ferritin heavy chain: Fth1 (124958826), 124970983, 124971413, 124971421, 124972074, 124972160, 124972175, 124972342, 124972424, 124980277, 124994306; ceruloplasmin: Cp (124993210); ferritin light chain: 124964559, Ftl (124966673), 124972261, 124972432, 124972676, 124982045, 124988893; hephaestin: Hephl1 (124959027), Heph (124971869); ferritin, mitochondrial: Ftmt (124986500); frataxin: Fxn (124964607).
* Biliverdin => Bilirubin. Bilirubin + NAD+ <=> Biliverdin + NADH + H+ (R02391, EC 1.3.1.24). Catalysed by biliverdin reductase: Blvra (124990712); biliverdin reductase / flavin reductase: Blvrb (124966872).
* Bilirubin => Bilirubin beta-diglucuronide. 2 UDP-glucuronate + Bilirubin <=> 2 UDP + Bilirubin beta-diglucuronide (R02389, EC 2.4.1.17). Catalysed by glucuronosyltransferase: 124979551, 124979722, 124979723, 124979724, 124980284, 124980343, 124981344, 124981346, 124981351, 124994473, 124994571, 124994574, 124994603, 124994803, 124994935.
* Bilirubin beta-diglucuronide => D-Urobilinogen. Bilirubin beta-diglucuronide + 2 H2O + 3 Reduced acceptor <=> D-Urobilinogen + 2 D-Glucuronate + 3 Acceptor (R04979, EC 3.2.1.31). Catalysed by beta-glucuronidase: Gusb (124969991).
* Biliverdin => Bilirubin. Bilirubin + NADP+ <=> Biliverdin + NADPH + H+ (R02393, EC 1.3.1.24). Catalysed by biliverdin reductase: Blvra; biliverdin reductase / flavin reductase: Blvrb.
* Heme => Cytochrome c. Cytochrome c <=> Apocytochrome c + Heme (R02480, EC 4.4.1.17). Catalysed by cytochrome c heme-lyase: 124971771, 124983133, 124987069, 124988981, 124989086.
* Heme => Heme O. Heme + H2O + trans,trans-Farnesyl diphosphate <=> Heme O + Diphosphate (R07411, EC 2.5.1.141). Catalysed by heme o synthase: 124981013.
* Heme O => Heme A. Heme O + H2O + 2 Acceptor <=> Heme A + 2 Reduced acceptor (R07412, EC 1.17.99.9). Catalysed by heme a synthase: Cox15 (124984621).
* Cob(I)alamin => Cobamide coenzyme. ATP + Cob(I)alamin <=> Triphosphate + Cobamide coenzyme (R01492, EC 2.5.1.17). Catalysed by cob(I)alamin adenosyltransferase: Mmab.
* Cobinamide => Adenosyl cobinamide. ATP + Cobinamide <=> Triphosphate + Adenosyl cobinamide (R07268, EC 2.5.1.17). Catalysed by cob(I)alamin adenosyltransferase: Mmab.

[Compounds on the reference map, across all species]
L-Glutamate; Heme; Glycine; L-Threonine; Cobamide coenzyme; 5-Aminolevulinate; Bilirubin; Biliverdin; Cytochrome c; Cob(II)alamin; Siroheme; Cob(I)alamin; Porphobilinogen; Aquacob(III)alamin; Hydroxymethylbilane; Uroporphyrinogen III; Protoporphyrinogen IX; Hemoglobin; Chlorophyllide; Protoporphyrin; Precorrin 2; Uroporphyrin III; 4,5-Dioxopentanoate; Cyanocobalamin; Protochlorophyllide; L-Glutamyl-tRNA(Glu); Transferrin[Fe(II)]2; Dimethylbenzimidazole; Transferrin[Fe(III)]2; (R)-1-Aminopropan-2-ol; Coproporphyrinogen III; Aminoimidazole ribotide; Magnesium protoporphyrin; (S)-4-Amino-5-oxopentanoate; D-1-Aminopropan-2-ol O-phosphate; Magnesium protoporphyrin monomethyl ester; N1-(5-Phospho-alpha-D-ribosyl)-5,6-dimethylbenzimidazole; Chlorophyll a; Chlorophyll b; Uroporphyrinogen I; Uroporphyrin I; Coproporphyrinogen I; Coproporphyrin I; Coproporphyrin III; Precorrin 3A; Cobyrinate; Cobinamide; alpha-Ribazole; Coenzyme F430; Sirohydrochlorin; Apoferritin; Apotransferrin; Oxyhemoglobin; Myoglobin; Cytochrome a; Catalase; Peroxidase; (3Z)-Phycocyanobilin; Bilirubin beta-diglucuronide; L-Urobilinogen; I-Urobilinogen; D-Urobilinogen; L-Urobilin; Urobilin; D-Urobilin; Pheophytin a; Bacteriopheophytin; (3Z)-Phycoerythrobilin; (3Z)-Phytochromobilin; Precorrin 6Y; Precorrin 6X; Hydrogenobyrinate; Precorrin 3B; Precorrin 4; Precorrin 8X; Precorrin 5; Hydrogenobyrinate a,c diamide; Cob(II)yrinate a,c diamide; Cob(I)yrinate a,c diamide; Adenosyl cobyrinate a,c diamide; Adenosyl cobyrinate hexaamide; Adenosyl cobinamide; Adenosyl cobinamide phosphate; Adenosine-GDP-cobinamide; Bacteriochlorophyll a; Bacteriochlorophyll b; Cobalt-sirohydrochlorin; Cobalt-precorrin 4; Cobalt-precorrin 6; Cobalt-dihydro-precorrin 6; Cobalt-precorrin 8; 15,16-Dihydrobiliverdin; 13(1)-Hydroxy-magnesium-protoporphyrin IX 13-monomethyl ester; 13(1)-Oxo-magnesium-protoporphyrin IX 13-monomethyl ester; Divinylprotochlorophyllide; Divinyl chlorophyllide a; Divinylchlorophyll a; Zn-Bacteriochlorophyll a; L-Threonine O-3-phosphate; Fe2+; Fe3+; Heme A; Heme O; Cobalt-precorrin 5A; Cobalt-precorrin 5B; Cobalt-precorrin 7; 7(1)-Hydroxychlorophyllide a; Chlorophyllide b; Cobalt-factor III; Pheophorbide a; Red chlorophyll catabolite; Pyropheophorbide a; Primary fluorescent chlorophyll catabolite; 7(1)-Hydroxychlorophyll a; 3-Vinylbacteriochlorophyllide a; 3-Hydroxyethylbacteriochlorophyllide a; 3-Hydroxyethylchlorophyllide a; Bacteriochlorophyllide a; Bacteriochlorophyllide b; 8-Ethyl-12-methyl-3-vinylbacteriochlorophyllide d; Bacteriochlorophyllide d; Bacteriochlorophyllide c; Bacteriochlorophyll d; Bacteriochlorophyll c; Ferritin; 5-Oxo-delta-bilirubin; Geranylgeranyl bacteriochlorophyllide a; Fe-coproporphyrin III; 8,12-Diethyl-3-vinylbacteriochlorophyllide d; 12-Ethyl-8-propyl-3-vinylbacteriochlorophyllide d; 12-Ethyl-8-isobutyl-3-vinylbacteriochlorophyllide d; 8-Ethyl-12-methylbacteriochlorophyllide d; 8,12-Diethylbacteriochlorophyllide d; 12-Ethyl-8-propylbacteriochlorophyllide d; 12-Ethyl-8-isobutylbacteriochlorophyllide d; Geranylgeranyl bacteriochlorophyllide b; Nickel-sirohydrochlorin; Nickel-sirohydrochlorin a,c-diamide; 15,17(3)-Seco-F430-17(3)-acid; Bacteriochlorophyllide e; Biliverdin-IX-delta; Biliverdin-IX-beta; 5-Hydroxybenzimidazole; 12,18-Didecarboxysiroheme; Dihydro-heme d1; Heme d1; 5-Methoxybenzimidazole; 5-Methoxy-6-methylbenzimidazole

[Modules complete in this genome]
* Heme biosynthesis, animals and fungi, glycine => heme (M00868)

[Related pathways]
* Purine metabolism; Alanine, aspartate and glutamate metabolism; Glycine, serine and threonine metabolism; Riboflavin metabolism
